Organism: Brachypodium distachyon
Source: MapMan bin assignment (PLAZA 5.0)

Genes assigned to this bin (2):
- LOC100831548 (malate dehydrogenase 1, mitochondrial)
- LOC100832550 (malate dehydrogenase 1, mitochondrial)

MapMan bin: Cellular respiration > tricarboxylic acid cycle > mitochondrial NAD-dependent malate dehydrogenase
Identifier: 2.3.8
Parent bin: Cellular respiration > tricarboxylic acid cycle
